UMP biosynthesis via salvage pathway in Rhodococcus xishaensis

Class: Pyrimidine metabolism. Proteins placed by automatic annotation (unreviewed entries).

Sub-pathway: UMP from uracil
Step 1 of 1: uracil phosphoribosyltransferase (EC 2.4.2.9). Genes: upp (EGT50_00715, A0A3S3AP48)
  UMP + diphosphate = 5-phospho-alpha-D-ribose 1-diphosphate + uracil [RHEA:13017]
